Hydrolases: acting on ester bonds (EC 3.1) in the metabolic network rhea_ALIF1 of Aliivibrio fischeri (strain ATCC 700601 / ES114) (Vibrio fischeri)

- phosphoglycolate phosphatase: 2-phosphoglycolate + H2O <=> glycolate + phosphate [generic compartment 1]. Genes: VF_RS11875. EC 3.1.3.18
- D-aminoacyl-tRNA deacylase: a tRNA + a D-alpha-amino acid <=> a D-aminoacyl-tRNA + H2O [generic compartment 1]. Genes: dtd. EC 3.1.1.96
- hydroxyacylglutathione hydrolase: an S-(2-hydroxyacyl)glutathione + H2O <=> glutathione + a 2-hydroxy carboxylate [generic compartment 1]. Genes: gloB. EC 3.1.2.6
- protein-glutamate methylesterase: L-glutamyl-[protein] + methanol <=> [protein]-L-glutamate 5-O-methyl ester + H2O [generic compartment 1]. Genes: VF_RS09510. EC 3.1.1.61
- pimeloyl-[acyl-carrier protein] methyl ester esterase: 6-carboxyhexanoyl-[ACP] methyl ester + H2O <=> 6-carboxyhexanoyl-[ACP] + methanol [generic compartment 1]. Genes: bioH. EC 3.1.1.85
- D-aminoacyl-tRNA deacylase: glycyl-tRNA(Ala) + H2O <=> tRNA(Ala) + glycine [generic compartment 1]. Genes: dtd. EC 3.1.1.96
- 5'-nucleotidase: a ribonucleoside + phosphate <=> a ribonucleoside 5'-phosphate + H2O [generic compartment 1]. Genes: surE. EC 3.1.3.5
- fructose-bisphosphatase: beta-D-fructose 6-phosphate + phosphate <=> beta-D-fructose 1,6-bisphosphate + H2O [generic compartment 1]. Genes: fbp. EC 3.1.3.11
